Organism: Capsicum annuum
Source: MapMan bin assignment (PLAZA 5.0)

Genes assigned to this bin (1):
- CAN.G219.65

MapMan bin: Protein homeostasis > ubiquitin-proteasome system > ubiquitin-fold protein conjugation > HUB conjugation > ubiquitin-fold protein (HUB)
Identifier: 19.2.2.4.1
Parent bin: Protein homeostasis > ubiquitin-proteasome system > ubiquitin-fold protein conjugation > HUB conjugation
